Organism: Chitinophaga flava. Proteins placed by automatic annotation (unreviewed entries).

Sub-pathway: CoA from (R)-pantothenate
Step 1 of 5: pantothenate kinase (EC 2.7.1.33). Genes: coaA (DF182_05815, A0A365Y0T5)
  (R)-pantothenate + ATP = (R)-4'-phosphopantothenate + ADP + H(+) [RHEA:16373]
Step 3 of 5: phosphopantothenoylcysteine decarboxylase (EC 4.1.1.36); phosphopantothenate--cysteine ligase (CTP) (EC 6.3.2.5). Genes: coaBC (DF182_08730, A0A365Y866)
  N-[(R)-4-phosphopantothenoyl]-L-cysteine + H(+) = (R)-4'-phosphopantetheine + CO2 [RHEA:16793]
  (R)-4'-phosphopantothenate + L-cysteine + CTP = N-[(R)-4-phosphopantothenoyl]-L-cysteine + CMP + diphosphate + H(+) [RHEA:19397]
Step 4 of 5: pantetheine-phosphate adenylyltransferase (EC 2.7.7.3). Genes: coaD (DF182_22085, A0A365XS83)
  (R)-4'-phosphopantetheine + ATP + H(+) = 3'-dephospho-CoA + diphosphate [RHEA:19801]
Step 5 of 5: dephospho-CoA kinase (EC 2.7.1.24). Genes: coaE (DF182_21970, A0A365XS55)
  3'-dephospho-CoA + ATP = ADP + CoA + H(+) [RHEA:18245]

Pathway: coenzyme A biosynthesis (cofactor biosynthesis) in Chitinophaga flava.
